RNA biosynthesis > RNA polymerase II-dependent transcription > transcription co-activation > SAGA complex > DUB histone deubiquitinating module > component SGF11
Triticum dicoccoides, MapMan bin assignment (PLAZA 5.0)

Identifier: 15.3.4.3.2.1
Parent bin: RNA biosynthesis > RNA polymerase II-dependent transcription > transcription co-activation > SAGA complex > DUB histone deubiquitinating module

Genes assigned to this bin (2):
- TRIDC1AG033710
- TRIDC1BG039050
